Protein homeostasis > ubiquitin-proteasome system > ubiquitin-fold protein conjugation > MUB conjugation
Helianthus annuus, MapMan bin assignment (PLAZA 5.0)

Identifier: 19.2.2.5
Parent bin: Protein homeostasis > ubiquitin-proteasome system > ubiquitin-fold protein conjugation
Child terms with annotated genes: Protein homeostasis > ubiquitin-proteasome system > ubiquitin-fold protein conjugation > MUB conjugation > ubiquitin-fold protein (MUB) (15); Protein homeostasis > ubiquitin-proteasome system > ubiquitin-fold protein conjugation > MUB conjugation > conjugation E2 protein (13)

Protein homeostasis > ubiquitin-proteasome system > ubiquitin-fold protein conjugation > MUB conjugation > ubiquitin-fold protein (MUB) (15):
- HanXRQChr10g0278521
- HanXRQChr17g0551641
- HanXRQChr14g0451241
- HanXRQChr14g0448731
- HanXRQChr07g0199441
- HanXRQChr10g0309911
- HanXRQChr07g0198121
- HanXRQChr05g0162241
- HanXRQChr17g0546701
- HanXRQChr15g0465891
- HanXRQChr04g0101971
- HanXRQChr09g0264161
- HanXRQChr10g0283861
- HanXRQChr15g0488731
- HanXRQChr02g0043771

Protein homeostasis > ubiquitin-proteasome system > ubiquitin-fold protein conjugation > MUB conjugation > conjugation E2 protein (13):
- HanXRQChr03g0085091
- HanXRQChr03g0085101
- HanXRQChr17g0535341
- HanXRQChr15g0486731
- HanXRQChr01g0012751
- HanXRQChr13g0415911
- HanXRQChr13g0415901
- HanXRQChr13g0415931
- HanXRQChr09g0256801
- HanXRQChr08g0230221
- HanXRQChr11g0338261
- HanXRQChr11g0334491
- HanXRQChr13g0415921
